Organism: Paraburkholderia sediminicola. Proteins placed by automatic annotation (unreviewed entries).

Other members. Genes: sumT (LMG24238_04773, A0A6J5BWM8), cysG_2 (LMG24238_07234, A0A6J5CTE6)

Pathway: siroheme biosynthesis (porphyrin-containing compound metabolism) in Paraburkholderia sediminicola.
